Chorismate biosynthesis in Marinobacter santoriniensis NKSG1

Class: Metabolic intermediate biosynthesis. Proteins placed by automatic annotation (unreviewed entries).

Sub-pathway: chorismate from D-erythrose 4-phosphate and phosphoenolpyruvate
Step 1 of 7: 3-deoxy-7-phosphoheptulonate synthase (EC 2.5.1.54). Genes: MSNKSG1_12372 (M7CPG0), MSNKSG1_06443 (M7D432)
  D-erythrose 4-phosphate + phosphoenolpyruvate + H2O = 7-phospho-2-dehydro-3-deoxy-D-arabino-heptonate + phosphate [RHEA:14717]
Step 2 of 7: 3-dehydroquinate synthase (EC 4.2.3.4). Genes: aroB (MSNKSG1_18305, M7CJN1)
  7-phospho-2-dehydro-3-deoxy-D-arabino-heptonate = 3-dehydroquinate + phosphate [RHEA:21968]
Step 3 of 7: 3-dehydroquinate dehydratase (EC 4.2.1.10). Genes: aroQ (MSNKSG1_12182, M7D340)
  3-dehydroquinate = 3-dehydroshikimate + H2O [RHEA:21096]
Step 4 of 7: shikimate dehydrogenase (NADP(+)) (EC 1.1.1.25). Genes: aroE (MSNKSG1_14857, M7CN42)
  shikimate + NADP(+) = 3-dehydroshikimate + NADPH + H(+) [RHEA:17737]
Step 5 of 7: shikimate kinase (EC 2.7.1.71). Genes: aroK (MSNKSG1_18300, M7CPA7)
  shikimate + ATP = 3-phosphoshikimate + ADP + H(+) [RHEA:13121]
Step 6 of 7: 3-phosphoshikimate 1-carboxyvinyltransferase (EC 2.5.1.19). Genes: aroA (MSNKSG1_04461, M7DFW3)
  3-phosphoshikimate + phosphoenolpyruvate = 5-O-(1-carboxyvinyl)-3-phosphoshikimate + phosphate [RHEA:21256]
Step 7 of 7: chorismate synthase (EC 4.2.3.5). Genes: aroC (MSNKSG1_06563, M7DCX1)
  5-O-(1-carboxyvinyl)-3-phosphoshikimate = chorismate + phosphate [RHEA:21020]
